Other glycan degradation - Hymenobacter busanensis
KEGG pathway hbn00511
Organism: Hymenobacter busanensis (Prokaryotes > Bacteria > Bacteroidota > Hymenobacter)
Derived from the reference map by orthology, which does not show that the pathway is active here.
Only part of this genome's gene assignments is listed here.
Class: Metabolism > Glycan biosynthesis and metabolism

## Genes
- GUY19_19355: family 20 glycosylhydrolase [K12373; EC 3.2.1.52]
